Porphyrin metabolism - Ignavibacterium album
KEGG pathway ial00860
Organism: Ignavibacterium album (Prokaryotes > Bacteria > Ignavibacteriota > Ignavibacterium)
Projected from a reference pathway through KEGG orthologs, so not all of it need apply to this organism.
Class: Metabolism > Metabolism of cofactors and vitamins

## Heme biosynthesis, plants and bacteria, glutamate => heme (module M00121, complete in this genome)
1. L-Glutamate => L-Glutamyl-tRNA(Glu). tRNA(Glu) + L-Glutamate + ATP <=> L-Glutamyl-tRNA(Glu) + Diphosphate + AMP (R05578, EC 6.1.1.17). Catalysed by glutamyl-tRNA synthetase: IALB_1767.
2. L-Glutamyl-tRNA(Glu) => (S)-4-Amino-5-oxopentanoate. L-Glutamyl-tRNA(Glu) + NADPH + H+ <=> (S)-4-Amino-5-oxopentanoate + tRNA(Glu) + NADP+ (R04109, EC 1.2.1.70). Catalysed by glutamyl-tRNA reductase: hemA (IALB_0543).
3. (S)-4-Amino-5-oxopentanoate => 5-Aminolevulinate. 5-Aminolevulinate <=> (S)-4-Amino-5-oxopentanoate (R02272, EC 5.4.3.8). Catalysed by glutamate-1-semialdehyde 2,1-aminomutase: hemL (IALB_1521), hemL (IALB_3115).
4. 5-Aminolevulinate => Porphobilinogen. 2 5-Aminolevulinate <=> Porphobilinogen + 2 H2O (R00036, EC 4.2.1.24). Catalysed by porphobilinogen synthase: hemB (IALB_0228).
5. Porphobilinogen => Hydroxymethylbilane. 4 Porphobilinogen + H2O <=> Hydroxymethylbilane + 4 Ammonia (R00084, EC 2.5.1.61). Catalysed by hydroxymethylbilane synthase: hemC (IALB_0542).
6. Hydroxymethylbilane => Uroporphyrinogen III. Hydroxymethylbilane <=> Uroporphyrinogen III + H2O (R03165, EC 4.2.1.75). Catalysed by uroporphyrinogen-III synthase: IALB_0540.
7. Uroporphyrinogen III => Coproporphyrinogen III. Uroporphyrinogen III <=> Coproporphyrinogen III + 4 CO2 (R03197, EC 4.1.1.37). Catalysed by uroporphyrinogen decarboxylase: hemE (IALB_0539), IALB_1817.
8. Coproporphyrinogen III => Protoporphyrinogen IX. Coproporphyrinogen III + 2 S-Adenosyl-L-methionine <=> Protoporphyrinogen IX + 2 CO2 + 2 L-Methionine + 2 5'-Deoxyadenosine (R06895, EC 1.3.98.3). Catalysed by oxygen-independent coproporphyrinogen III oxidase: IALB_0538.
9. Protoporphyrinogen IX => Protoporphyrin. Protoporphyrinogen IX + 3 Oxygen <=> Protoporphyrin + 3 Hydrogen peroxide (R03222, EC 1.3.3.4). Catalysed by protoporphyrinogen/coproporphyrinogen III oxidase: hemY (IALB_0230).
10. Protoporphyrin => Heme. Protoporphyrin + Fe2+ <=> Heme + 2 H+ (R00310, EC 4.98.1.1). Catalysed by protoporphyrin/coproporphyrin ferrochelatase: hemH (IALB_3004).

## Heme biosynthesis, bacteria, glutamyl-tRNA => coproporphyrin III => heme (module M00926, partly present)
1. L-Glutamyl-tRNA(Glu) => (S)-4-Amino-5-oxopentanoate. Reaction R04109 (hemA), as in step 2 of module M00121.
2. (S)-4-Amino-5-oxopentanoate => 5-Aminolevulinate. Reaction R02272 (hemL), as in step 3 of module M00121.
3. 5-Aminolevulinate => Porphobilinogen. Reaction R00036 (hemB), as in step 4 of module M00121.
4. Porphobilinogen => Hydroxymethylbilane. Reaction R00084 (hemC), as in step 5 of module M00121.
5. Hydroxymethylbilane => Uroporphyrinogen III. Reaction R03165 (IALB_0540), as in step 6 of module M00121.
6. Uroporphyrinogen III => Coproporphyrinogen III. Reaction R03197 (hemE, IALB_1817), as in step 7 of module M00121.
7. Coproporphyrinogen III => Coproporphyrin III. Coproporphyrinogen III + 3 Oxygen <=> Coproporphyrin III + 3 Hydrogen peroxide (R04178, EC 1.3.3.15). Catalysed by protoporphyrinogen/coproporphyrinogen III oxidase: hemY.
8. Coproporphyrin III => Fe-coproporphyrin III. Fe-coproporphyrin III + 2 H+ <=> Coproporphyrin III + Fe2+ (R11329, EC 4.99.1.9). Catalysed by protoporphyrin/coproporphyrin ferrochelatase: hemH.
9. Fe-coproporphyrin III => Heme. Reaction R11522. No gene is listed for this step.

## Further reactions
- Cob(II)yrinate a,c diamide => Adenosyl cobyrinate a,c diamide. 2 ATP + 2 Cob(II)yrinate a,c diamide + [Reduced NADPH---hemoprotein reductase] <=> 2 Triphosphate + 2 Adenosyl cobyrinate a,c diamide + [Oxidized NADPH---hemoprotein reductase] (R12184, EC 2.5.1.17). Catalysed by cob(I)alamin adenosyltransferase: IALB_0793; cob(I)alamin adenosyltransferase: IALB_0506.
- Cob(I)yrinate a,c diamide => Adenosyl cobyrinate a,c diamide. Cob(I)yrinate a,c diamide + ATP <=> Adenosyl cobyrinate a,c diamide + Triphosphate (R05220, EC 2.5.1.17). Catalysed by cob(I)alamin adenosyltransferase: IALB_0793; cob(I)alamin adenosyltransferase: IALB_0506.
- Uroporphyrinogen I => Coproporphyrinogen I. Uroporphyrinogen I <=> Coproporphyrinogen I + 4 CO2 (R04972, EC 4.1.1.37). Catalysed by uroporphyrinogen decarboxylase: hemE, IALB_1817.
- Protoporphyrin => Magnesium protoporphyrin. ATP + Protoporphyrin + Magnesium cation + H2O <=> ADP + Orthophosphate + Magnesium protoporphyrin + 2 H+ (R03877, EC 6.6.1.1). Catalysed by magnesium chelatase subunit I: IALB_1711.
- Fe2+ => Fe3+. Oxygen + 4 Fe2+ + 4 H+ <=> 4 Fe3+ + 2 H2O (R00078, EC 1.16.3.1). Catalysed by bacterioferritin: IALB_0547.
- Heme => Heme O. Heme + H2O + trans,trans-Farnesyl diphosphate <=> Heme O + Diphosphate (R07411, EC 2.5.1.141). Catalysed by heme o synthase: cyoE (IALB_1398).
- Cob(I)alamin => Cobamide coenzyme. ATP + Cob(I)alamin <=> Triphosphate + Cobamide coenzyme (R01492, EC 2.5.1.17). Catalysed by cob(I)alamin adenosyltransferase: IALB_0793; cob(I)alamin adenosyltransferase: IALB_0506.
- Cobinamide => Adenosyl cobinamide. ATP + Cobinamide <=> Triphosphate + Adenosyl cobinamide (R07268, EC 2.5.1.17). Catalysed by cob(I)alamin adenosyltransferase: IALB_0793; cob(I)alamin adenosyltransferase: IALB_0506.

## Modules complete in this genome
- Heme biosynthesis, plants and bacteria, glutamate => heme (M00121)
